Organism: Cucumis sativus
Source: MapMan bin assignment (MapMan store resource 536)

IRE1-bZIP60 pathway (10):
csav3_1g015670, csav3_1g037930, csav3_2g007230, csav3_4g037700, csav3_5g001680, csav3_5g014640, csav3_6g042090, csav3_6g047890, csav3_6g051720, csav3_7g031030

S1P/S2P-bZIP17/28 pathway (4):
csav3_7g006320, csav3_3g039880, csav3_1g024300, csav3_5g000140

MapMan bin: Multi-process regulation > UPR (Unfolded Protein Response) signalling
Identifier: 27.11
Parent bin: Multi-process regulation
Child terms with annotated genes: Multi-process regulation > UPR (Unfolded Protein Response) signalling > IRE1-bZIP60 pathway (10); Multi-process regulation > UPR (Unfolded Protein Response) signalling > S1P/S2P-bZIP17/28 pathway (4)
